Protein modification > phosphorylation > CMGC protein kinase superfamily > CDK protein kinase families > protein kinase (CDKE/CDK8)
Physcomitrium patens, MapMan bin assignment (MapMan store resource 542)

Identifier: 18.4.3.1.5
Parent bin: Protein modification > phosphorylation > CMGC protein kinase superfamily > CDK protein kinase families

Genes assigned to this bin (2):
- pp3c19_12350v3.1
- pp3c22_16110v3.1
